Pathway: Carbon fixation pathways in prokaryotes - Pseudomonas defluvii
KEGG pathway pdeu00720
Organism: Pseudomonas defluvii (Prokaryotes > Bacteria > other Gammaproteobacteria > Pseudomonas)
Genes are placed on KEGG's reference pathway by orthology. The organism may not use every step.
Only part of this genome's gene assignments is listed here.
Class: Metabolism > Energy metabolism

[Reactions]
Acetyl-CoA => Malonyl-CoA. ATP + Acetyl-CoA + HCO3- <=> ADP + Orthophosphate + Malonyl-CoA (R00742, EC 6.4.1.2). Catalysed by acetyl-CoA carboxylase, biotin carboxylase subunit: accC (QEP73_08130); acetyl-CoA carboxylase carboxyl transferase subunit beta: accD (QEP73_21705); acetyl-CoA carboxylase biotin carboxyl carrier protein: accB (QEP73_08135).
Succinate <=> Fumarate. Quinone + Succinate <=> Hydroquinone + Fumarate (R02164, EC 1.3.5.1). Catalysed by succinate dehydrogenase flavoprotein subunit: sdhA (QEP73_13045); succinate dehydrogenase cytochrome b subunit: sdhC (QEP73_13035); succinate dehydrogenase membrane anchor subunit: sdhD (QEP73_13040).
Fumarate <=> (S)-Malate. (S)-Malate <=> Fumarate + H2O (R01082, EC 4.2.1.2). Catalysed by fumarate hydratase, class I: QEP73_00225.
Acetoacetyl-CoA => Acetyl-CoA. 2 Acetyl-CoA <=> CoA + Acetoacetyl-CoA (R00238, EC 2.3.1.9). Catalysed by acetyl-CoA C-acetyltransferase: QEP73_20630.
Phosphoenolpyruvate => Oxaloacetate. Orthophosphate + Oxaloacetate <=> H2O + Phosphoenolpyruvate + CO2 (R00345, EC 4.1.1.31). Catalysed by phosphoenolpyruvate carboxylase: ppc (QEP73_10435).
Pyruvate => Oxaloacetate. ATP + Pyruvate + HCO3- <=> ADP + Orthophosphate + Oxaloacetate (R00344, EC 6.4.1.1). Catalysed by pyruvate carboxylase subunit A: QEP73_04700; pyruvate carboxylase subunit B: oadA (QEP73_04695).
Succinate => Succinyl-CoA. ATP + Succinate + CoA <=> ADP + Orthophosphate + Succinyl-CoA (R00405, EC 6.2.1.5). Catalysed by succinyl-CoA synthetase alpha subunit: sucD (QEP73_13075); succinyl-CoA synthetase beta subunit: sucC (QEP73_13070).
Isocitrate => cis-Aconitate. Isocitrate <=> cis-Aconitate + H2O (R01900, EC 4.2.1.3). Catalysed by aconitate hydratase 2 / 2-methylisocitrate dehydratase: acnB (QEP73_13375); aconitate hydratase A / 2-methylisocitrate dehydratase: acnA (QEP73_21305).
cis-Aconitate => Citrate. Citrate <=> cis-Aconitate + H2O (R01325, EC 4.2.1.3). Catalysed by aconitate hydratase 2 / 2-methylisocitrate dehydratase: acnB; aconitate hydratase A / 2-methylisocitrate dehydratase: acnA.
10-Formyltetrahydrofolate => 5,10-Methenyltetrahydrofolate. 5,10-Methenyltetrahydrofolate + H2O <=> 10-Formyltetrahydrofolate + H+ (R01655, EC 3.5.4.9). Catalysed by methylenetetrahydrofolate dehydrogenase (NADP+) / methenyltetrahydrofolate cyclohydrolase: folD (QEP73_19615), folD (QEP73_20795).
5,10-Methenyltetrahydrofolate => 5,10-Methylenetetrahydrofolate. 5,10-Methylenetetrahydrofolate + NADP+ <=> 5,10-Methenyltetrahydrofolate + NADPH (R01220, EC 1.5.1.5). Catalysed by methylenetetrahydrofolate dehydrogenase (NADP+) / methenyltetrahydrofolate cyclohydrolase: folD.
5,10-Methylenetetrahydrofolate => 5-Methyltetrahydrofolate. 5-Methyltetrahydrofolate + NAD+ <=> 5,10-Methylenetetrahydrofolate + NADH + H+ (R07168, EC 1.5.1.54). Catalysed by methylenetetrahydrofolate reductase (NADH): metF (QEP73_07350).
Acetyl-CoA <=> Acetyl phosphate. Acetyl-CoA + Orthophosphate <=> CoA + Acetyl phosphate (R00230, EC 2.3.1.8). Catalysed by phosphate acetyltransferase: pta (QEP73_09085).
Acetate => Acetyl-CoA. ATP + Acetate + CoA <=> AMP + Diphosphate + Acetyl-CoA (R00235, EC 6.2.1.1). Catalysed by acetyl-CoA synthetase: QEP73_20640.
